XMP biosynthesis via salvage pathway in Ruminiclostridium papyrosolvens DSM 2782

Class: Purine metabolism. Proteins placed by automatic annotation (unreviewed entries).

Sub-pathway: XMP from xanthine
Step 1 of 1: xanthine phosphoribosyltransferase (EC 2.4.2.22). Genes: xpt (Cpap_3593, F1T9I1)
  XMP + diphosphate = xanthine + 5-phospho-alpha-D-ribose 1-diphosphate [RHEA:10800]
